7-cyano-7-deazaguanine biosynthesis in Samsonia erythrinae

Class: Purine metabolism. Proteins placed by automatic annotation (unreviewed entries).

Member: 6-carboxytetrahydropterin synthase (EC 4.1.2.50). Genes: EDC54_11056 (A0A4R3VGR2)
  7,8-dihydroneopterin 3'-triphosphate + H2O = 6-carboxy-5,6,7,8-tetrahydropterin + triphosphate + acetaldehyde + 2 H(+) [RHEA:27966]
Member: 7-carboxy-7-deazaguanine synthase (EC 4.3.99.3). Genes: queE (EDC54_11055, A0A4R3VGR3)
  6-carboxy-5,6,7,8-tetrahydropterin + H(+) = 7-carboxy-7-carbaguanine + NH4(+) [RHEA:27974]
Member: 7-cyano-7-deazaguanine synthase (EC 6.3.4.20). Genes: queC (EDC54_101255, A0A4R3VTW0)
  7-carboxy-7-carbaguanine + NH4(+) + 2 ATP = 7-cyano-7-carbaguanine + 2 AMP + 2 diphosphate + 2 H(+) [RHEA:27982]
